# DNA replication - Aggregatibacter segnis
KEGG pathway aseg03030
Organism: Aggregatibacter segnis (Prokaryotes > Bacteria > other Gammaproteobacteria > Aggregatibacter)
The steps and any description are KEGG's general ones. This genome's genes are matched to them by orthology.
Class: Genetic Information Processing > Replication and repair

Genes
- ligA_1 (NCTC10977_00046): DNA ligase [K01972; EC 6.5.1.2]
- dnaB (NCTC10977_01544): Replicative DNA helicase [K02314; EC 5.6.2.3]
- dnaG (NCTC10977_00051): DNA primase [K02316; EC 2.7.7.101]
- polA (NCTC10977_00514): DNA polymerase I [K02335; EC 2.7.7.7]
- dnaE (NCTC10977_00831): DNA polymerase III subunit alpha [K02337; EC 2.7.7.7]
- dnaN (NCTC10977_00002): DNA polymerase III subunit beta [K02338; EC 2.7.7.7]
- holC (NCTC10977_01798): DNA polymerase III subunit chi [K02339; EC 2.7.7.7]
- holA (NCTC10977_00259): DNA polymerase III subunit delta [K02340; EC 2.7.7.7]
- holB (NCTC10977_00794): DNA polymerase III subunit delta' [K02341; EC 2.7.7.7]
- dnaQ (NCTC10977_01826): DNA polymerase III subunit epsilon [K02342; EC 2.7.7.7]
- dnaX (NCTC10977_01149): DNA polymerase III subunit tau [K02343; EC 2.7.7.7]
- holD (NCTC10977_01855): DNA polymerase III subunit psi [K02344; EC 2.7.7.7]
- ssb (NCTC10977_00702): single-strand DNA-binding protein [K03111]
- rnhA (NCTC10977_01825): Ribonuclease HI [K03469; EC 3.1.26.4]
- rnhB (NCTC10977_00781): Ribonuclease HII [K03470; EC 3.1.26.4]
